# Fatty acid biosynthesis - Bradyrhizobium cosmicum
KEGG pathway brs00061
Organism: Bradyrhizobium cosmicum (Prokaryotes > Bacteria > Alphaproteobacteria > Bradyrhizobium)
Genes are placed on KEGG's reference pathway by orthology. The organism may not use every step.
Class: Metabolism > Lipid metabolism

Fatty acid biosynthesis, elongation (module M00083, complete in this genome):
Step 1: Acetyl-[acyl-carrier protein] + Malonyl-[acyl-carrier protein] => Acetoacetyl-[acp]. Acetyl-[acyl-carrier protein] + Malonyl-[acyl-carrier protein] <=> Acetoacetyl-[acp] + CO2 + Acyl-carrier protein (R04355, EC 2.3.1.179, 2.3.1.41). Catalysed by 3-oxoacyl-[acyl-carrier-protein] synthase I: fabB (S23_00590); 3-oxoacyl-[acyl-carrier-protein] synthase II: fabF (S23_44400), S23_44410, fabF (S23_41730), fabF (S23_54560).
Step 2: Acetoacetyl-[acp] <=> (3R)-3-Hydroxybutanoyl-[acyl-carrier protein]. (3R)-3-Hydroxybutanoyl-[acyl-carrier protein] + NADP+ <=> Acetoacetyl-[acp] + NADPH + H+ (R04533, EC 1.1.1.100). Catalysed by 3-oxoacyl-[acyl-carrier protein] reductase: S23_42340, S23_26180, S23_08970, S23_09040, S23_10650, S23_06890, S23_63450, fabG (S23_52530), S23_55430, fabG (S23_41750), bdhA (S23_10640), S23_06640, S23_49720, S23_65650.
Step 3: (3R)-3-Hydroxybutanoyl-[acyl-carrier protein] <=> But-2-enoyl-[acyl-carrier protein]. (3R)-3-Hydroxybutanoyl-[acyl-carrier protein] <=> But-2-enoyl-[acyl-carrier protein] + H2O (R04428, EC 4.2.1.59). Catalysed by 3-hydroxyacyl-[acyl-carrier protein] dehydratase / trans-2-decenoyl-[acyl-carrier protein] isomerase: fabA (S23_00600), fabA (S23_39410); 3-hydroxyacyl-[acyl-carrier-protein] dehydratase: S23_44390, fabZ (S23_33370).
Step 4: But-2-enoyl-[acyl-carrier protein] <=> Butyryl-[acp]. Butyryl-[acp] + NAD+ <=> But-2-enoyl-[acyl-carrier protein] + NADH + H+ (R04429, EC 1.3.1.9). Catalysed by enoyl-[acyl-carrier protein] reductase I: fabI (S23_00580), fabI (S23_53350). Alternatively: Butyryl-[acp] + NADP+ <=> But-2-enoyl-[acyl-carrier protein] + NADPH + H+ (R04430, EC 1.3.1.10). Catalysed by enoyl-[acyl-carrier protein] reductase I: fabI.
Step 5: Butyryl-[acp] + Malonyl-[acyl-carrier protein] => 3-Oxohexanoyl-[acp]. Butyryl-[acp] + Malonyl-[acyl-carrier protein] <=> 3-Oxohexanoyl-[acp] + CO2 + Acyl-carrier protein (R04952, EC 2.3.1.179, 2.3.1.41). Catalysed by 3-oxoacyl-[acyl-carrier-protein] synthase I: fabB; 3-oxoacyl-[acyl-carrier-protein] synthase II: fabF, S23_44410.
Step 6: 3-Oxohexanoyl-[acp] <=> (3R)-3-Hydroxyhexanoyl-[acyl-carrier protein]. (3R)-3-Hydroxyhexanoyl-[acyl-carrier protein] + NADP+ <=> 3-Oxohexanoyl-[acp] + NADPH + H+ (R04953, EC 1.1.1.100). Catalysed by 3-oxoacyl-[acyl-carrier protein] reductase: S23_42340, S23_26180, S23_08970, S23_09040, S23_10650, S23_06890, S23_63450, fabG, S23_55430, bdhA, S23_06640, S23_49720, S23_65650.
Step 7: (3R)-3-Hydroxyhexanoyl-[acyl-carrier protein] <=> trans-Hex-2-enoyl-[acp]. (3R)-3-Hydroxyhexanoyl-[acyl-carrier protein] <=> trans-Hex-2-enoyl-[acp] + H2O (R04954, EC 4.2.1.59). Catalysed by 3-hydroxyacyl-[acyl-carrier protein] dehydratase / trans-2-decenoyl-[acyl-carrier protein] isomerase: fabA; 3-hydroxyacyl-[acyl-carrier-protein] dehydratase: S23_44390, fabZ.
Step 8: trans-Hex-2-enoyl-[acp] <=> Hexanoyl-[acp]. Hexanoyl-[acp] + NAD+ <=> trans-Hex-2-enoyl-[acp] + NADH + H+ (R04955, EC 1.3.1.9). Catalysed by enoyl-[acyl-carrier protein] reductase I: fabI. Alternatively: Hexanoyl-[acp] + NADP+ <=> trans-Hex-2-enoyl-[acp] + NADPH + H+ (R04956, EC 1.3.1.10). Catalysed by enoyl-[acyl-carrier protein] reductase I: fabI.
Step 9: Hexanoyl-[acp] + Malonyl-[acyl-carrier protein] => 3-Oxooctanoyl-[acp]. Hexanoyl-[acp] + Malonyl-[acyl-carrier protein] <=> 3-Oxooctanoyl-[acp] + CO2 + Acyl-carrier protein (R04957, EC 2.3.1.179, 2.3.1.41). Catalysed by 3-oxoacyl-[acyl-carrier-protein] synthase I: fabB; 3-oxoacyl-[acyl-carrier-protein] synthase II: fabF, S23_44410.
Step 10: 3-Oxooctanoyl-[acp] <=> (3R)-3-Hydroxyoctanoyl-[acyl-carrier protein]. (3R)-3-Hydroxyoctanoyl-[acyl-carrier protein] + NADP+ <=> 3-Oxooctanoyl-[acp] + NADPH + H+ (R04536, EC 1.1.1.100). Catalysed by 3-oxoacyl-[acyl-carrier protein] reductase: S23_42340, S23_26180, S23_08970, S23_09040, S23_10650, S23_06890, S23_63450, fabG, S23_55430, bdhA, S23_06640, S23_49720, S23_65650.
Step 11: (3R)-3-Hydroxyoctanoyl-[acyl-carrier protein] <=> trans-Oct-2-enoyl-[acp]. (3R)-3-Hydroxyoctanoyl-[acyl-carrier protein] <=> trans-Oct-2-enoyl-[acp] + H2O (R04537, EC 4.2.1.59). Catalysed by 3-hydroxyacyl-[acyl-carrier protein] dehydratase / trans-2-decenoyl-[acyl-carrier protein] isomerase: fabA; 3-hydroxyacyl-[acyl-carrier-protein] dehydratase: S23_44390, fabZ.
Step 12: trans-Oct-2-enoyl-[acp] <=> Octanoyl-[acp]. Octanoyl-[acp] + NAD+ <=> trans-Oct-2-enoyl-[acp] + NADH + H+ (R04958, EC 1.3.1.9). Catalysed by enoyl-[acyl-carrier protein] reductase I: fabI. Alternatively: Octanoyl-[acp] + NADP+ <=> trans-Oct-2-enoyl-[acp] + NADPH + H+ (R04959, EC 1.3.1.10). Catalysed by enoyl-[acyl-carrier protein] reductase I: fabI.
Step 13: Octanoyl-[acp] + Malonyl-[acyl-carrier protein] => 3-Oxodecanoyl-[acp]. Octanoyl-[acp] + Malonyl-[acyl-carrier protein] <=> 3-Oxodecanoyl-[acp] + CO2 + Acyl-carrier protein (R04960, EC 2.3.1.179, 2.3.1.41). Catalysed by 3-oxoacyl-[acyl-carrier-protein] synthase I: fabB; 3-oxoacyl-[acyl-carrier-protein] synthase II: fabF, S23_44410.
Step 14: 3-Oxodecanoyl-[acp] <=> (3R)-3-Hydroxydecanoyl-[acyl-carrier protein]. (3R)-3-Hydroxydecanoyl-[acyl-carrier protein] + NADP+ <=> 3-Oxodecanoyl-[acp] + NADPH (R04534, EC 1.1.1.100). Catalysed by 3-oxoacyl-[acyl-carrier protein] reductase: S23_42340, S23_26180, S23_08970, S23_09040, S23_10650, S23_06890, S23_63450, fabG, S23_55430, bdhA, S23_06640, S23_49720, S23_65650.
Step 15: (3R)-3-Hydroxydecanoyl-[acyl-carrier protein] <=> trans-Dec-2-enoyl-[acp]. (3R)-3-Hydroxydecanoyl-[acyl-carrier protein] <=> trans-Dec-2-enoyl-[acp] + H2O (R04535, EC 4.2.1.59). Catalysed by 3-hydroxyacyl-[acyl-carrier protein] dehydratase / trans-2-decenoyl-[acyl-carrier protein] isomerase: fabA; 3-hydroxyacyl-[acyl-carrier-protein] dehydratase: S23_44390, fabZ.
Step 16: trans-Dec-2-enoyl-[acp] <=> Decanoyl-[acp]. Decanoyl-[acp] + NAD+ <=> trans-Dec-2-enoyl-[acp] + NADH + H+ (R04961, EC 1.3.1.9). Catalysed by enoyl-[acyl-carrier protein] reductase I: fabI. Alternatively: Decanoyl-[acp] + NADP+ <=> trans-Dec-2-enoyl-[acp] + NADPH + H+ (R04962, EC 1.3.1.10). Catalysed by enoyl-[acyl-carrier protein] reductase I: fabI.
Step 17: Decanoyl-[acp] + Malonyl-[acyl-carrier protein] => 3-Oxododecanoyl-[acp]. Decanoyl-[acp] + Malonyl-[acyl-carrier protein] <=> 3-Oxododecanoyl-[acp] + CO2 + Acyl-carrier protein (R04963, EC 2.3.1.179, 2.3.1.41). Catalysed by 3-oxoacyl-[acyl-carrier-protein] synthase I: fabB; 3-oxoacyl-[acyl-carrier-protein] synthase II: fabF, S23_44410.
Step 18: 3-Oxododecanoyl-[acp] <=> (3R)-3-Hydroxydodecanoyl-[acyl-carrier protein]. (3R)-3-Hydroxydodecanoyl-[acyl-carrier protein] + NADP+ <=> 3-Oxododecanoyl-[acp] + NADPH + H+ (R04964, EC 1.1.1.100). Catalysed by 3-oxoacyl-[acyl-carrier protein] reductase: S23_42340, S23_26180, S23_08970, S23_09040, S23_10650, S23_06890, S23_63450, fabG, S23_55430, bdhA, S23_06640, S23_49720, S23_65650.
Step 19: (3R)-3-Hydroxydodecanoyl-[acyl-carrier protein] <=> trans-Dodec-2-enoyl-[acp]. (3R)-3-Hydroxydodecanoyl-[acyl-carrier protein] <=> trans-Dodec-2-enoyl-[acp] + H2O (R04965, EC 4.2.1.59). Catalysed by 3-hydroxyacyl-[acyl-carrier protein] dehydratase / trans-2-decenoyl-[acyl-carrier protein] isomerase: fabA; 3-hydroxyacyl-[acyl-carrier-protein] dehydratase: S23_44390, fabZ.
Step 20: trans-Dodec-2-enoyl-[acp] <=> Dodecanoyl-[acyl-carrier protein]. Dodecanoyl-[acyl-carrier protein] + NAD+ <=> trans-Dodec-2-enoyl-[acp] + NADH + H+ (R04724, EC 1.3.1.9). Catalysed by enoyl-[acyl-carrier protein] reductase I: fabI. Alternatively: Dodecanoyl-[acyl-carrier protein] + NADP+ <=> trans-Dodec-2-enoyl-[acp] + NADPH + H+ (R04725, EC 1.3.1.10). Catalysed by enoyl-[acyl-carrier protein] reductase I: fabI.
Step 21: Dodecanoyl-[acyl-carrier protein] + Malonyl-[acyl-carrier protein] => 3-Oxotetradecanoyl-[acp]. Dodecanoyl-[acyl-carrier protein] + Malonyl-[acyl-carrier protein] <=> 3-Oxotetradecanoyl-[acp] + CO2 + Acyl-carrier protein (R04726, EC 2.3.1.179, 2.3.1.41). Catalysed by 3-oxoacyl-[acyl-carrier-protein] synthase I: fabB; 3-oxoacyl-[acyl-carrier-protein] synthase II: fabF, S23_44410.
Step 22: 3-Oxotetradecanoyl-[acp] <=> (3R)-3-Hydroxytetradecanoyl-[acyl-carrier protein]. (3R)-3-Hydroxytetradecanoyl-[acyl-carrier protein] + NADP+ <=> 3-Oxotetradecanoyl-[acp] + NADPH + H+ (R04566, EC 1.1.1.100). Catalysed by 3-oxoacyl-[acyl-carrier protein] reductase: S23_42340, S23_26180, S23_08970, S23_09040, S23_10650, S23_06890, S23_63450, fabG, S23_55430, bdhA, S23_06640, S23_49720, S23_65650.
Step 23: (3R)-3-Hydroxytetradecanoyl-[acyl-carrier protein] <=> trans-Tetradec-2-enoyl-[acp]. (3R)-3-Hydroxytetradecanoyl-[acyl-carrier protein] <=> trans-Tetradec-2-enoyl-[acp] + H2O (R04568, EC 4.2.1.59). Catalysed by 3-hydroxyacyl-[acyl-carrier protein] dehydratase / trans-2-decenoyl-[acyl-carrier protein] isomerase: fabA; 3-hydroxyacyl-[acyl-carrier-protein] dehydratase: S23_44390, fabZ.
Step 24: trans-Tetradec-2-enoyl-[acp] <=> Tetradecanoyl-[acp]. Tetradecanoyl-[acp] + NAD+ <=> trans-Tetradec-2-enoyl-[acp] + NADH + H+ (R04966, EC 1.3.1.9). Catalysed by enoyl-[acyl-carrier protein] reductase I: fabI. Alternatively: Tetradecanoyl-[acp] + NADP+ <=> trans-Tetradec-2-enoyl-[acp] + NADPH + H+ (R04967, EC 1.3.1.10). Catalysed by enoyl-[acyl-carrier protein] reductase I: fabI.
Step 25: Tetradecanoyl-[acp] + Malonyl-[acyl-carrier protein] => 3-Oxohexadecanoyl-[acp]. Tetradecanoyl-[acp] + Malonyl-[acyl-carrier protein] <=> 3-Oxohexadecanoyl-[acp] + CO2 + Acyl-carrier protein (R04968, EC 2.3.1.179, 2.3.1.41). Catalysed by 3-oxoacyl-[acyl-carrier-protein] synthase I: fabB; 3-oxoacyl-[acyl-carrier-protein] synthase II: fabF, S23_44410.
Step 26: 3-Oxohexadecanoyl-[acp] <=> (3R)-3-Hydroxypalmitoyl-[acyl-carrier protein]. (3R)-3-Hydroxypalmitoyl-[acyl-carrier protein] + NADP+ <=> 3-Oxohexadecanoyl-[acp] + NADPH + H+ (R04543, EC 1.1.1.100). Catalysed by 3-oxoacyl-[acyl-carrier protein] reductase: S23_42340, S23_26180, S23_08970, S23_09040, S23_10650, S23_06890, S23_63450, fabG, S23_55430, bdhA, S23_06640, S23_49720, S23_65650.
Step 27: (3R)-3-Hydroxypalmitoyl-[acyl-carrier protein] <=> trans-Hexadec-2-enoyl-[acp]. (3R)-3-Hydroxypalmitoyl-[acyl-carrier protein] <=> trans-Hexadec-2-enoyl-[acp] + H2O (R04544, EC 4.2.1.59). Catalysed by 3-hydroxyacyl-[acyl-carrier protein] dehydratase / trans-2-decenoyl-[acyl-carrier protein] isomerase: fabA; 3-hydroxyacyl-[acyl-carrier-protein] dehydratase: S23_44390, fabZ.
Step 28: trans-Hexadec-2-enoyl-[acp] <=> Hexadecanoyl-[acp]. Hexadecanoyl-[acp] + NAD+ <=> trans-Hexadec-2-enoyl-[acp] + NADH + H+ (R04969, EC 1.3.1.9). Catalysed by enoyl-[acyl-carrier protein] reductase I: fabI. Alternatively: Hexadecanoyl-[acp] + NADP+ <=> trans-Hexadec-2-enoyl-[acp] + NADPH + H+ (R04970, EC 1.3.1.10). Catalysed by enoyl-[acyl-carrier protein] reductase I: fabI.

Fatty acid biosynthesis, initiation (module M00082, complete in this genome):
Step 1: Acetyl-CoA <=> Malonyl-CoA. ATP + Acetyl-CoA + HCO3- <=> ADP + Orthophosphate + Malonyl-CoA (R00742, EC 6.4.1.2). Catalysed by acetyl-CoA carboxylase, biotin carboxylase subunit: accC (S23_39930); acetyl-CoA carboxylase carboxyl transferase subunit alpha: accA (S23_06100); acetyl-CoA carboxylase carboxyl transferase subunit beta: accD (S23_00860); acetyl-CoA carboxylase biotin carboxyl carrier protein: accB (S23_39920).
Step 2: Malonyl-CoA => Malonyl-[acyl-carrier protein]. Malonyl-CoA + Acyl-carrier protein <=> CoA + Malonyl-[acyl-carrier protein] (R01626, EC 2.3.1.39). Catalysed by [acyl-carrier-protein] S-malonyltransferase: S23_13540, fabD (S23_41760).
Step 3: From the substrate of step 1: Acetyl-CoA => Acetyl-[acyl-carrier protein]. Reaction R01624. No gene is listed for this step.
Step 4: Acetyl-[acyl-carrier protein] + Malonyl-[acyl-carrier protein] => Acetoacetyl-[acp]. Reaction R04355 (fabB, fabF, S23_44410), as in step 1 of module M00083.
* Alternative to steps 3-4: Acetyl-CoA + Malonyl-[acyl-carrier protein] => Acetoacetyl-[acp]. Acetyl-CoA + Malonyl-[acyl-carrier protein] <=> Acetoacetyl-[acp] + CoA + CO2 (R10707, EC 2.3.1.180). Catalysed by 3-oxoacyl-[acyl-carrier-protein] synthase III: fabH (S23_31900).

Further reactions:
* Hexadecanoic acid => Palmitoyl-CoA. ATP + Hexadecanoic acid + CoA <=> AMP + Palmitoyl-CoA + Diphosphate (R01280, EC 6.2.1.3). Catalysed by long-chain-fatty-acid---CoA ligase: S23_08560, S23_09680, S23_22820, S23_65090, S23_68130, S23_50620, fadD (S23_64820).
* Acyl-[acyl-carrier protein] + Malonyl-[acyl-carrier protein] => 3-Oxoacyl-[acyl-carrier protein]. Acyl-[acyl-carrier protein] + Malonyl-[acyl-carrier protein] <=> 3-Oxoacyl-[acyl-carrier protein] + CO2 + Acyl-carrier protein (R02768, EC 2.3.1.179, 2.3.1.41). Catalysed by 3-oxoacyl-[acyl-carrier-protein] synthase I: fabB; 3-oxoacyl-[acyl-carrier-protein] synthase II: fabF, S23_44410.
* 3-Oxoacyl-[acyl-carrier protein] <=> (3R)-3-Hydroxyacyl-[acyl-carrier protein]. (3R)-3-Hydroxyacyl-[acyl-carrier protein] + NADP+ <=> 3-Oxoacyl-[acyl-carrier protein] + NADPH + H+ (R02767, EC 1.1.1.100). Catalysed by 3-oxoacyl-[acyl-carrier protein] reductase: S23_42340, S23_26180, S23_08970, S23_09040, S23_10650, S23_06890, S23_63450, fabG, S23_55430, bdhA, S23_06640, S23_49720, S23_65650.
* (3R)-3-Hydroxyacyl-[acyl-carrier protein] <=> trans-2,3-Dehydroacyl-[acyl-carrier protein]. (3R)-3-Hydroxyacyl-[acyl-carrier protein] <=> trans-2,3-Dehydroacyl-[acyl-carrier protein] + H2O (R10208, EC 4.2.1.59). Catalysed by 3-hydroxyacyl-[acyl-carrier protein] dehydratase / trans-2-decenoyl-[acyl-carrier protein] isomerase: fabA; 3-hydroxyacyl-[acyl-carrier-protein] dehydratase: S23_44390, fabZ.
* trans-2,3-Dehydroacyl-[acyl-carrier protein] <=> Acyl-[acyl-carrier protein]. Acyl-[acyl-carrier protein] + NAD+ <=> trans-2,3-Dehydroacyl-[acyl-carrier protein] + NADH + H+ (R01403, EC 1.3.1.9). Catalysed by enoyl-[acyl-carrier protein] reductase I: fabI.
* trans-2,3-Dehydroacyl-[acyl-carrier protein] <=> Acyl-[acyl-carrier protein]. Acyl-[acyl-carrier protein] + NADP+ <=> trans-2,3-Dehydroacyl-[acyl-carrier protein] + NADPH + H+ (R01404, EC 1.3.1.10). Catalysed by enoyl-[acyl-carrier protein] reductase I: fabI.
* Hexadecanoyl-[acp] + Malonyl-[acyl-carrier protein] => 3-Oxostearoyl-[acp]. Hexadecanoyl-[acp] + Malonyl-[acyl-carrier protein] <=> 3-Oxostearoyl-[acp] + Acyl-carrier protein + CO2 (R07762, EC 2.3.1.179, 2.3.1.41). Catalysed by 3-oxoacyl-[acyl-carrier-protein] synthase I: fabB; 3-oxoacyl-[acyl-carrier-protein] synthase II: fabF, S23_44410.
* 3-Oxostearoyl-[acp] <=> (3R)-3-Hydroxyoctadecanoyl-[acyl-carrier protein]. 3-Oxostearoyl-[acp] + NADPH + H+ <=> (3R)-3-Hydroxyoctadecanoyl-[acyl-carrier protein] + NADP+ (R07763, EC 1.1.1.100). Catalysed by 3-oxoacyl-[acyl-carrier protein] reductase: S23_42340, S23_26180, S23_08970, S23_09040, S23_10650, S23_06890, S23_63450, fabG, S23_55430, bdhA, S23_06640, S23_49720, S23_65650.
* (3R)-3-Hydroxyoctadecanoyl-[acyl-carrier protein] <=> (2E)-Octadecenoyl-[acp]. (3R)-3-Hydroxyoctadecanoyl-[acyl-carrier protein] <=> (2E)-Octadecenoyl-[acp] + H2O (R07764, EC 2.3.1.-, 4.2.1.-). Catalysed by 3-hydroxyacyl-[acyl-carrier-protein] dehydratase: S23_44390, fabZ.
* (2E)-Octadecenoyl-[acp] <=> Octadecanoyl-[acyl-carrier protein]. (2E)-Octadecenoyl-[acp] + NADH + H+ <=> Octadecanoyl-[acyl-carrier protein] + NAD+ (R07765, EC 1.3.1.9). Catalysed by enoyl-[acyl-carrier protein] reductase I: fabI.
* trans-Dec-2-enoyl-[acp] <=> cis-Dec-3-enoyl-[acp] (R07639, EC 5.3.3.14). Catalysed by 3-hydroxyacyl-[acyl-carrier protein] dehydratase / trans-2-decenoyl-[acyl-carrier protein] isomerase: fabA.
* Long-chain fatty acid => Long-chain acyl-CoA. ATP + Long-chain fatty acid + CoA <=> AMP + Diphosphate + Long-chain acyl-CoA (R00390, EC 6.2.1.3). Catalysed by long-chain-fatty-acid---CoA ligase: S23_08560, S23_09680, S23_22820, S23_65090, S23_68130, S23_50620, fadD.

Other genes on the map:
* S23_41740: acyl carrier protein [K02078]

Modules complete in this genome:
* beta-Oxidation, acyl-CoA synthesis (M00086)
* Fatty acid biosynthesis, initiation (M00082)
* Fatty acid biosynthesis, elongation (M00083)
